AGORA2 Yersinia frederiksenii ATCC 33641: NAD metabolism
Organism: Yersinia frederiksenii ATCC 33641
19 reactions and 23 genes.

- L-aspartate + Water + O2 => Hydrogen peroxide + Ammonium + Oxaloacetate in the cytosol. L-aspartate oxidase (EC 1.4.3.16), encoded by g.1009.peg.443.
- L-aspartate + O2 => Hydrogen peroxide + proton + Iminoaspartate in the cytosol. L-aspartate oxidase (EC 1.4.3.16), encoded by 349966.5.1683.peg.
- Dihydroxyacetone phosphate + Iminoaspartate => 2 Water + hydrogenphosphate + quinolinate(2-) in the cytosol. quinolinate synthase (EC 4.1.99.-), encoded by 349966.5.2207.peg.
- 2 proton + 5-Phospho-alpha-D-ribose 1-diphosphate + quinolinate(2-) => Carbon dioxide + Nicotinate D-ribonucleotide + Diphosphate in the cytosol. Nicotinate-Nucleotide Diphosphorylase (Carboxylating) (EC 2.4.2.19), encoded by 349966.5.122.peg.
- ATP + proton + Nicotinate D-ribonucleotide => Deamino-NAD+ + Diphosphate in the cytosol. Nicotinate-Nucleotide Adenylyltransferase (EC 2.7.7.1, 2.7.7.18), encoded by 349966.5.4304.peg.
- ATP + Deamino-NAD+ + Ammonium => AMP + proton + Nicotinamide adenine dinucleotide + Diphosphate in the cytosol. NAD synthase (nh3) (EC 6.3.1.5, 6.3.5.1), encoded by 349966.5.1655.peg.
- ATP + Deamino-NAD+ + L-glutamine + Water => AMP + L-glutamate + proton + Nicotinamide adenine dinucleotide + Diphosphate in the cytosol. NAD Synthase (Glutamine-Hydrolysing) (EC 6.3.5.1), encoded by g.1009.peg.728.
- 5,6-Dimethylbenzimidazole + Nicotinate D-ribonucleotide => N1-(5-Phospho-alpha-D-ribosyl)-5,6-dimethylbenzimidazole + proton + Nicotinate in the cytosol. Nicotinate-nucleotide dimethylbenzimidazole phosphoribosyltransferase (EC 2.4.2.21), encoded by g.1009.peg.3948.
- proton + Nicotinate + 5-Phospho-alpha-D-ribose 1-diphosphate => Nicotinate D-ribonucleotide + Diphosphate in the cytosol. NAPRTase (EC 2.4.2.11), encoded by g.1009.peg.784.
- Water + Nicotinate D-ribonucleotide => Nicotinate D-ribonucleoside + hydrogenphosphate in the cytosol. Nicotinate D-Ribonucleotide Phosphohydrolase (EC 3.1.3.-, 3.1.3.5), encoded by g.1009.peg.23 or g.1009.peg.3329.
- proton + Nicotinate + alpha-D-Ribose 1-phosphate <=> Nicotinate D-ribonucleoside + hydrogenphosphate in the cytosol. nucleotide phosphatase (EC 2.4.2.1), encoded by g.1009.peg.441 or g.1009.peg.1218.
- L-aspartate + FMN => Reduced FMN + proton + Iminoaspartate in the cytosol. L-aspartate oxidase (EC 1.4.3.16), encoded by 349966.3.peg.1661.
- ATP + Nicotinamide adenine dinucleotide => ADP + proton + Nicotinamide adenine dinucleotide phosphate in the cytosol. NAD Kinase (EC 2.7.1.23), encoded by g.1009.peg.260.
- dTTP + Nicotinamide adenine dinucleotide => dTDP + proton + Nicotinamide adenine dinucleotide phosphate in the cytosol. NAD kinase (dTTP) (EC 2.7.1.23), encoded by g.1009.peg.260.
- ATP + proton + NMN => Nicotinamide adenine dinucleotide + Diphosphate in the cytosol. nicotinamide-nucleotide adenylyltransferase (EC 2.7.7.1, 2.7.7.18), encoded by g.1009.peg.1406 or g.1009.peg.3378 or g.1009.peg.2816.
- ADP + proton + NMN => ATP + N-Ribosylnicotinamide in the cytosol. NMN phosphatase (EC 3.1.3.2), encoded by g.1009.peg.1406 or g.1009.peg.1794.
- hydrogenphosphate + N-Ribosylnicotinamide <=> proton + Nicotinamide + alpha-D-Ribose 1-phosphate in the cytosol. Purine-Nucleoside Phosphorylase (EC 2.4.2.-, 2.4.2.1), encoded by g.1009.peg.441 or g.1009.peg.1218.
- Water + Nicotinamide => Nicotinate + Ammonium in the cytosol. nicotinamidase (EC 3.5.1.19), encoded by g.1009.peg.2426.
- Nicotinamide adenine dinucleotide + Nicotinamide adenine dinucleotide phosphate - reduced <=> Nicotinamide adenine dinucleotide - reduced + Nicotinamide adenine dinucleotide phosphate in the cytosol. NAD(P) transhydrogenase (B-specific) (EC 1.6.1.1), encoded by g.1009.peg.2945 or g.1009.peg.168 or g.1009.peg.34.

Genes: g.1009.peg.443, 349966.5.1683.peg, 349966.3.peg.1661, g.1009.peg.260, 349966.5.1655.peg, g.1009.peg.728, g.1009.peg.784, g.1009.peg.1406, g.1009.peg.3378, g.1009.peg.2816, g.1009.peg.1794, g.1009.peg.2426, 349966.5.4304.peg, g.1009.peg.3948, 349966.5.122.peg, g.1009.peg.441, g.1009.peg.1218, g.1009.peg.23, g.1009.peg.3329, 349966.5.2207.peg, g.1009.peg.2945, g.1009.peg.168, g.1009.peg.34